Organism: Pantoea latae. Proteins placed by automatic annotation (unreviewed entries).

Member: alpha,alpha-trehalose-phosphate synthase (UDP-forming) (EC 2.4.1.15). Genes: B2J69_23265 (A0A1V9D7D6)
  D-glucose 6-phosphate + UDP-alpha-D-glucose = alpha,alpha-trehalose 6-phosphate + UDP + H(+) [RHEA:18889]
Member: trehalose-phosphatase (EC 3.1.3.12). Genes: B2J69_23260 (A0A1V9D6T6)
  alpha,alpha-trehalose 6-phosphate + H2O = alpha,alpha-trehalose + phosphate [RHEA:23420]
Other members. Genes: B2J69_18400 (A0A1V9DBY0)

Pathway: trehalose biosynthesis (glycan biosynthesis) in Pantoea latae.
